External stimuli response > gravity > sensing and signalling > signalling protein factor (LAZY)
Coffea canephora, MapMan bin assignment (PLAZA 5.0)

Identifier: 26.3.1.2
Parent bin: External stimuli response > gravity > sensing and signalling

Genes assigned to this bin (4):
- Cc04_g01130
- Cc00_g14540
- Cc06_g12430
- Cc11_g17200
